Transport in Micavibrio aeruginosavorus ARL 13
Subsystem of EMBL GEMs Micavibrio aeruginosavorus ARL 13, a genome-scale metabolic model of Micavibrio aeruginosavorus ARL 13. It holds 44 reactions and 13 genes.
The model file names no subsystems; reactions are grouped by the subsystem or pathway that their identifiers have in BiGG, VMH, KEGG or MetaCyc, so a group may be only a fragment of its pathway.

1. 2 Phosphoglycolate transport inout via proton symport
   H+ [extracellular space] + 2-Phosphoglycolate [extracellular space] ⇌ 2-Phosphoglycolate [cytosol] + H+ [cytosol]

2. 4-hydroxy-L-threonine transport
   4-Hydroxy-L-threonine [extracellular space] ⇌ 4-Hydroxy-L-threonine [periplasm]
   Genes: WP_014103498.1

3. Adenosine transport in via proton symport
   Adenosine [extracellular space] + H+ [extracellular space] → Adenosine [cytosol] + H+ [cytosol]

4. Calcium transport inout via proton antiporter
   Calcium [cytosol] + H+ [extracellular space] ⇌ H+ [cytosol] + Calcium [extracellular space]

5. Citrate transport in via Mn complex
   Citrate [extracellular space] + H+ [extracellular space] + Mn2+ [extracellular space] → Citrate [cytosol] + H+ [cytosol] + Mn2+ [cytosol]

6. Citrate transport in via Zn complex
   Citrate [extracellular space] + H+ [extracellular space] + Zinc [extracellular space] → Citrate [cytosol] + H+ [cytosol] + Zinc [cytosol]

7. Chloride transport via proton antiport (2:1) (periplasm)
   H+ [cytosol] + 2 Chloride [extracellular space] ⇌ 2 Chloride [cytosol] + H+ [extracellular space]

8. COAt
   CoA [extracellular space] ⇌ CoA [cytosol]

9. Cobalt (Co+2) transport via diffusion (extracellular to cytoplasm)
   Co2+ [cytosol] ⇌ Co2+ [extracellular space]

10. Copper export via ATPase, EC 3.6.3.4
   ATP [cytosol] + Cu2+ [cytosol] + H2O [cytosol] → ADP [cytosol] + H+ [cytosol] + Phosphate [cytosol] + Cu2+ [extracellular space]
   Genes: WP_081463071.1

11. Cys Gly transport in via symport
   Cys-Gly [extracellular space] + H+ [extracellular space] → Cys-Gly [cytosol] + H+ [cytosol]

12. D-alanine transport via proton symport
   D-Alanine [extracellular space] + H+ [extracellular space] ⇌ D-Alanine [cytosol] + H+ [cytosol]
   Genes: WP_014102679.1

13. Dodecanoate transport via proton symport
   Dodecanoate (n-C12:0) [periplasm] + H+ [periplasm] → Dodecanoate (n-C12:0) [cytosol] + H+ [cytosol]

14. Dextrin transport in via proton symport
   H+ [extracellular space] + Dextrin [extracellular space] → H+ [cytosol] + Dextrin [cytosol]

15. D-serine transport via proton symport
   H+ [extracellular space] + D-Serine [extracellular space] ⇌ H+ [cytosol] + D-Serine [cytosol]
   Genes: WP_014102679.1

16. 1-deoxy-d-xyluose transport
   1-deoxy-D-xylulose [extracellular space] ⇌ 1-deoxy-D-xylulose [periplasm]
   Genes: WP_014103498.1

17. Iron (II) transport via ABC system
   ATP [cytosol] + H2O [cytosol] + Fe2+ [extracellular space] → ADP [cytosol] + Fe2+ [cytosol] + H+ [cytosol] + Phosphate [cytosol]
   Genes: WP_014101680.1 and WP_014102450.1

18. Iron (III) transport via ABC system, EC 3.6.3.30
   ATP [cytosol] + H2O [cytosol] + Fe3+ [extracellular space] → ADP [cytosol] + Fe3+ [cytosol] + H+ [cytosol] + Phosphate [cytosol]
   Genes: WP_014101680.1 and WP_014102450.1

19. Folate transport via proton simport
   H+ [extracellular space] + Folate [extracellular space] ⇌ H+ [cytosol] + Folate [cytosol]

20. D-fructose transport via PEP:Pyr PTS
   Phosphoenolpyruvate [cytosol] + D-Fructose [extracellular space] → D-Fructose 1-phosphate [cytosol] + Pyruvate [cytosol]
   Genes: WP_014101743.1

21. Galactitol transport via PEP:Pyr PTS
   Phosphoenolpyruvate [cytosol] + Galactitol [extracellular space] → Galactitol 1-phosphate [cytosol] + Pyruvate [cytosol]

22. L glutamate transport via proton symport  reversible
   L-Glutamate [extracellular space] + H+ [extracellular space] ⇌ L-Glutamate [cytosol] + H+ [cytosol]
   Genes: WP_014102064.1

23. Na+/glutamate symport
   L-Glutamate [extracellular space] + Sodium [extracellular space] → L-Glutamate [cytosol] + Sodium [cytosol]
   Genes: WP_014102064.1

24. Hexadecanoate transport via proton symport
   H+ [periplasm] + Hexadecanoate (n-C16:0) [periplasm] → H+ [cytosol] + Hexadecanoate (n-C16:0) [cytosol]
   Genes: WP_014103900.1

25. Mercury transport
   Hg2+ [extracellular space] ⇌ Hg2+ [cytosol]

26. L histidine reversible transport via proton symport
   H+ [extracellular space] + L-Histidine [extracellular space] ⇌ H+ [cytosol] + L-Histidine [cytosol]

27. Ydroxyphenylacetate transport in via proton symporter
   H+ [extracellular space] + 4-Hydroxyphenylacetate [extracellular space] ⇌ H+ [cytosol] + 4-Hydroxyphenylacetate [cytosol]

28. L-isoleucine transport via ABC system
   ATP [cytosol] + H2O [cytosol] + L-Isoleucine [extracellular space] → ADP [cytosol] + H+ [cytosol] + L-Isoleucine [cytosol] + Phosphate [cytosol]

29. MALTHPabc
   ATP [cytosol] + H2O [cytosol] + Maltoheptaose [extracellular space] → ADP [cytosol] + H+ [cytosol] + Maltoheptaose [cytosol] + Phosphate [cytosol]

30. MAN1P transport inout via proton symport
   H+ [extracellular space] + D-Mannose 1-phosphate [extracellular space] ⇌ H+ [cytosol] + D-Mannose 1-phosphate [cytosol]

31. L methionine transport out via proton antiport
   L-Methionine [cytosol] + H+ [extracellular space] → H+ [cytosol] + L-Methionine [extracellular space]

32. Magnesium transport in/out via permease (no H+)
   Magnesium [extracellular space] → Magnesium [cytosol]
   Genes: WP_014102373.1

33. Sodium proton antiporter (H:NA is 2)
   Sodium [cytosol] + 2 H+ [extracellular space] → 2 H+ [cytosol] + Sodium [extracellular space]
   Genes: WP_014103360.1

34. Nitrate transport in via proton symport
   Nitrate [cytosol] + H+ [extracellular space] → H+ [cytosol] + Nitrate [extracellular space]

35. Octadecanoate transport via proton symport
   H+ [periplasm] + Octadecanoate (n-C18:0) [periplasm] → H+ [cytosol] + Octadecanoate (n-C18:0) [cytosol]
   Genes: WP_014101763.1

36. Octadecenoate transport via proton symport
   H+ [periplasm] + Octadecenoate (n-C18:1) [periplasm] → H+ [cytosol] + Octadecenoate (n-C18:1) [cytosol]
   Genes: WP_014101763.1

37. Phosphate transport in/out via three Na+ symporter
   3 Sodium [extracellular space] + Phosphate [extracellular space] → 3 Sodium [cytosol] + Phosphate [cytosol]
   Genes: WP_014103206.1

38. Riboflavin transport in via proton symport
   H+ [extracellular space] + Riboflavin [extracellular space] → H+ [cytosol] + Riboflavin [cytosol]

39. Sulfate transport in via proton symport
   H+ [extracellular space] + Sulfate [extracellular space] → H+ [cytosol] + Sulfate [cytosol]
   Genes: WP_014102773.1

40. Sulfur diffusion
   Sulfur [extracellular space] ⇌ Sulfur [cytosol]
   Genes: none (spontaneous)

41. Thymidine transport in via proton symport
   H+ [extracellular space] + Thymidine [extracellular space] → H+ [cytosol] + Thymidine [cytosol]

42. Thymine transport inout via proton symport
   H+ [extracellular space] + Thymine [extracellular space] ⇌ H+ [cytosol] + Thymine [cytosol]

43. L tryptophan reversible transport via proton symport
   H+ [extracellular space] + L-Tryptophan [extracellular space] ⇌ H+ [cytosol] + L-Tryptophan [cytosol]

44. Tetradecanoate transport via proton symport
   H+ [periplasm] + Tetradecanoate (n-C14:0) [periplasm] → H+ [cytosol] + Tetradecanoate (n-C14:0) [cytosol]

Genes: WP_014103498.1, WP_081463071.1, WP_014102679.1, WP_014101680.1, WP_014102450.1, WP_014101743.1, WP_014102064.1, WP_014103900.1, WP_014102373.1, WP_014103360.1, WP_014101763.1, WP_014103206.1, WP_014102773.1